Fatty acid biosynthesis in Psychrobacillus lasiicapitis

Class: Lipid metabolism. Proteins placed by automatic annotation (unreviewed entries).

Member: beta-ketoacyl-[acyl-carrier-protein] synthase III (EC 2.3.1.180); branched-chain beta-ketoacyl-[acyl-carrier-protein] synthase (EC 2.3.1.300). Genes: fabH (FG382_03450, A0A544TEG4)
  malonyl-[ACP] + acetyl-CoA + H(+) = 3-oxobutanoyl-[ACP] + CO2 + CoA [RHEA:12080]
  2-methylpropanoyl-CoA + malonyl-[ACP] + H(+) = 4-methyl-3-oxopentanoyl-[ACP] + CO2 + CoA [RHEA:42268]
  butanoyl-CoA + malonyl-[ACP] + H(+) = 3-oxohexanoyl-[ACP] + CO2 + CoA [RHEA:42248]
  3-methylbutanoyl-CoA + malonyl-[ACP] + H(+) = 5-methyl-3-oxohexanoyl-[ACP] + CO2 + CoA [RHEA:42272]
  hexanoyl-CoA + malonyl-[ACP] + H(+) = 3-oxooctanoyl-[ACP] + CO2 + CoA [RHEA:42256]
  propanoyl-CoA + malonyl-[ACP] + H(+) = 3-oxopentanoyl-[ACP] + CO2 + CoA [RHEA:42244]
  (2S)-2-methylbutanoyl-CoA + malonyl-[ACP] + H(+) = (4S)-4-methyl-3-oxohexanoyl-[ACP] + CO2 + CoA [RHEA:42276]
  pentanoyl-CoA + malonyl-[ACP] + H(+) = 3-oxoheptanoyl-[ACP] + CO2 + CoA [RHEA:42252]
  heptanoyl-CoA + malonyl-[ACP] + H(+) = 3-oxononanoyl-[ACP] + CO2 + CoA [RHEA:42260]
Member: 3-oxoacyl-[acyl-carrier-protein] reductase (EC 1.1.1.100). Genes: fabG (FG382_16155, A0A544T206), fabG (FG382_04680, A0A544TEY8)
  a (3R)-hydroxyacyl-[ACP] + NADP(+) = a 3-oxoacyl-[ACP] + NADPH + H(+) [RHEA:17397]
Member: beta-ketoacyl-[acyl-carrier-protein] synthase I (EC 2.3.1.41); beta-ketoacyl-[acyl-carrier-protein] synthase II (EC 2.3.1.179). Genes: fabF (FG382_18685, A0A544SX91), fabF (FG382_03455, A0A544TE92)
  a fatty acyl-[ACP] + malonyl-[ACP] + H(+) = a 3-oxoacyl-[ACP] + holo-[ACP] + CO2 [RHEA:22836]
  (9Z)-hexadecenoyl-[ACP] + malonyl-[ACP] + H(+) = 3-oxo-(11Z)-octadecenoyl-[ACP] + holo-[ACP] + CO2 [RHEA:55040]
Other members. Genes: accB (FG382_08635, A0A544TAL5), acpP (FG382_04685, A0A544TEY7)
